MapMan bin: Cytoskeleton organisation > microfilament network > actin polymerisation > SCAR/WAVE ARP2/3-activating complex > component PIROGI
Species: Pisum sativum
Database: MapMan bin assignment (PLAZA 5.0)
Identifier: 20.2.2.2.1
Parent bin: Cytoskeleton organisation > microfilament network > actin polymerisation > SCAR/WAVE ARP2/3-activating complex

Genes assigned to this bin (1):
- Psat0s3583g0040
